S-adenosyl-L-methionine biosynthesis in Faecalibacterium langellae

Class: Amino-acid biosynthesis. Proteins placed by automatic annotation (unreviewed entries).

Sub-pathway: S-adenosyl-L-methionine from L-methionine
Step 1 of 1: methionine adenosyltransferase (EC 2.5.1.6). Genes: metK (CGS46_00620, A0A2A6ZEQ9)
  L-methionine + ATP + H2O = S-adenosyl-L-methionine + phosphate + diphosphate [RHEA:21080]
